Organism: Lotus japonicus
Source: MapMan bin assignment (MapMan store resource 543)

Genes assigned to this bin (1):
- lotjagi5g1v0046000

MapMan bin: Protein translocation > peroxisome > importomer translocation system > receptor polyubiquitination system > component Pex10
Identifier: 23.4.1.4.2
Parent bin: Protein translocation > peroxisome > importomer translocation system > receptor polyubiquitination system
